# RNA processing > organelle machinery > pre-mRNA splicing > plastidial RNA splicing > group-II intron splicing > basal splicing factor (RH3)

Organism: Acer truncatum
Source: MapMan bin assignment (PLAZA 5.0)

Genes assigned to this bin (1):
- Atru.chr12.1497

Identifier: 16.11.4.1.1.5
Parent bin: RNA processing > organelle machinery > pre-mRNA splicing > plastidial RNA splicing > group-II intron splicing
